Organism: Solanum tuberosum
Source: MapMan bin assignment (Mercator4 v7, UniTato)

Genes assigned to this bin (1):
- Soltu.DM.03G019150

MapMan bin: Cell division > DNA replication > elongation > DNA polymerase epsilon complex > non-catalytic component *(Dpb2)
Identifier: 12.1.3.3.2
Parent bin: Cell division > DNA replication > elongation > DNA polymerase epsilon complex
